# Peptidoglycan biosynthesis - Agreia sp. COWG
KEGG pathway agx00550
Organism: Agreia sp. COWG (Prokaryotes > Bacteria > Actinomycetota > Agreia)
Derived from the reference map by orthology, which does not show that the pathway is active here.
Class: Metabolism > Glycan biosynthesis and metabolism

[Reactions]
  UDP-N-acetyl-alpha-D-glucosamine => UDP-N-acetyl-3-(1-carboxyvinyl)-D-glucosamine. Phosphoenolpyruvate + UDP-N-acetyl-alpha-D-glucosamine <=> UDP-N-acetyl-3-(1-carboxyvinyl)-D-glucosamine + Orthophosphate (R00660, EC 2.5.1.7). Catalysed by UDP-N-acetylglucosamine 1-carboxyvinyltransferase: murA (AGREI_0941).
  UDP-N-acetyl-3-(1-carboxyvinyl)-D-glucosamine => UDP-N-acetylmuramate. UDP-N-acetylmuramate + NAD+ <=> UDP-N-acetyl-3-(1-carboxyvinyl)-D-glucosamine + NADH + H+ (R03191, EC 1.3.1.98). Catalysed by UDP-N-acetylmuramate dehydrogenase: murB (AGREI_0412).
  UDP-N-acetylmuramate => UDP-N-acetylmuramoyl-L-alanine. ATP + UDP-N-acetylmuramate + L-Alanine <=> ADP + Orthophosphate + UDP-N-acetylmuramoyl-L-alanine (R03193, EC 6.3.2.8). Catalysed by UDP-N-acetylmuramate--alanine ligase: murC (AGREI_1440).
  UDP-N-acetylmuramoyl-L-alanine => UDP-N-acetylmuramoyl-L-alanyl-D-glutamate. ATP + UDP-N-acetylmuramoyl-L-alanine + D-Glutamate <=> ADP + Orthophosphate + UDP-N-acetylmuramoyl-L-alanyl-D-glutamate (R02783, EC 6.3.2.9). Catalysed by UDP-N-acetylmuramoylalanine--D-glutamate ligase: murD (AGREI_1437).
  UDP-N-acetylmuramoyl-L-alanyl-gamma-D-glutamyl-L-lysine + D-Alanyl-D-alanine => UDPMurNAc(oyl-L-Ala-D-gamma-Glu-L-Lys-D-Ala-D-Ala). ATP + UDP-N-acetylmuramoyl-L-alanyl-gamma-D-glutamyl-L-lysine + D-Alanyl-D-alanine <=> ADP + Orthophosphate + UDPMurNAc(oyl-L-Ala-D-gamma-Glu-L-Lys-D-Ala-D-Ala) (R04573, EC 6.3.2.10). Catalysed by UDP-N-acetylmuramoyl-tripeptide--D-alanyl-D-alanine ligase: murF (AGREI_1435).
  UDPMurNAc(oyl-L-Ala-D-gamma-Glu-L-Lys-D-Ala-D-Ala) + di-trans,poly-cis-Undecaprenyl phosphate => MurAc(oyl-L-Ala-D-gamma-Glu-L-Lys-D-Ala-D-Ala)-diphospho-undecaprenol. UDPMurNAc(oyl-L-Ala-D-gamma-Glu-L-Lys-D-Ala-D-Ala) + di-trans,poly-cis-Undecaprenyl phosphate <=> UMP + MurAc(oyl-L-Ala-D-gamma-Glu-L-Lys-D-Ala-D-Ala)-diphospho-undecaprenol (R05629, EC 2.7.8.13). Catalysed by phospho-N-acetylmuramoyl-pentapeptide-transferase: mraY (AGREI_1436).
  MurAc(oyl-L-Ala-D-gamma-Glu-L-Lys-D-Ala-D-Ala)-diphospho-undecaprenol => Undecaprenyl-diphospho-N-acetylmuramoyl-(N-acetylglucosamine)-L-alanyl-gamma-D-glutamyl-L-lysyl-D-alanyl-D-alanine. MurAc(oyl-L-Ala-D-gamma-Glu-L-Lys-D-Ala-D-Ala)-diphospho-undecaprenol + UDP-N-acetyl-alpha-D-glucosamine <=> Undecaprenyl-diphospho-N-acetylmuramoyl-(N-acetylglucosamine)-L-alanyl-gamma-D-glutamyl-L-lysyl-D-alanyl-D-alanine + UDP (R05662, EC 2.4.1.227). Catalysed by UDP-N-acetylglucosamine--N-acetylmuramyl-(pentapeptide) pyrophosphoryl-undecaprenol N-acetylglucosamine transferase: murG (AGREI_1439).
  Undecaprenyl-diphospho-N-acetylmuramoyl-(N-acetylglucosamine)-L-alanyl-gamma-D-glutamyl-L-lysyl-D-alanyl-D-alanine => Undecaprenyl-diphospho-N-acetylmuramoyl-(N-acetylglucosamine)-L-alanyl-D-isoglutaminyl-L-lysyl-D-alanyl-D-alanine. ATP + Undecaprenyl-diphospho-N-acetylmuramoyl-(N-acetylglucosamine)-L-alanyl-gamma-D-glutamyl-L-lysyl-D-alanyl-D-alanine + Ammonia <=> ADP + Orthophosphate + Undecaprenyl-diphospho-N-acetylmuramoyl-(N-acetylglucosamine)-L-alanyl-D-isoglutaminyl-L-lysyl-D-alanyl-D-alanine (R05030, EC 6.3.5.13). Catalysed by lipid II isoglutaminyl synthase (glutamine-hydrolysing): AGREI_1649.
  UDP-N-acetylmuramoyl-L-alanyl-D-glutamate => UDP-N-acetylmuramoyl-L-alanyl-gamma-D-glutamyl-meso-2,6-diaminopimelate. ATP + UDP-N-acetylmuramoyl-L-alanyl-D-glutamate + meso-2,6-Diaminoheptanedioate <=> ADP + Orthophosphate + UDP-N-acetylmuramoyl-L-alanyl-gamma-D-glutamyl-meso-2,6-diaminopimelate (R02788, EC 6.3.2.13). Catalysed by UDP-N-acetylmuramoyl-L-alanyl-D-glutamate--2,6-diaminopimelate ligase: murE (AGREI_1434).
  UDP-N-acetylmuramoyl-L-alanyl-gamma-D-glutamyl-meso-2,6-diaminopimelate + D-Alanyl-D-alanine => UDP-N-acetylmuramoyl-L-alanyl-D-glutamyl-6-carboxy-L-lysyl-D-alanyl-D-alanine. ATP + UDP-N-acetylmuramoyl-L-alanyl-gamma-D-glutamyl-meso-2,6-diaminopimelate + D-Alanyl-D-alanine <=> ADP + Orthophosphate + UDP-N-acetylmuramoyl-L-alanyl-D-glutamyl-6-carboxy-L-lysyl-D-alanyl-D-alanine (R04617, EC 6.3.2.10). Catalysed by UDP-N-acetylmuramoyl-tripeptide--D-alanyl-D-alanine ligase: murF.
  UDP-N-acetylmuramoyl-L-alanyl-D-glutamyl-6-carboxy-L-lysyl-D-alanyl-D-alanine + di-trans,poly-cis-Undecaprenyl phosphate => Undecaprenyl-diphospho-N-acetylmuramoyl-L-alanyl-D-glutamyl-meso-2,6-diaminopimeloyl-D-alanyl-D-alanine. UDP-N-acetylmuramoyl-L-alanyl-D-glutamyl-6-carboxy-L-lysyl-D-alanyl-D-alanine + di-trans,poly-cis-Undecaprenyl phosphate <=> UMP + Undecaprenyl-diphospho-N-acetylmuramoyl-L-alanyl-D-glutamyl-meso-2,6-diaminopimeloyl-D-alanyl-D-alanine (R05630, EC 2.7.8.13). Catalysed by phospho-N-acetylmuramoyl-pentapeptide-transferase: mraY.
  Undecaprenyl-diphospho-N-acetylmuramoyl-L-alanyl-D-glutamyl-meso-2,6-diaminopimeloyl-D-alanyl-D-alanine => Undecaprenyl-diphospho-N-acetylmuramoyl-(N-acetylglucosamine)-L-alanyl-D-glutamyl-meso-2,6-diaminopimeloyl-D-alanyl-D-alanine. Undecaprenyl-diphospho-N-acetylmuramoyl-L-alanyl-D-glutamyl-meso-2,6-diaminopimeloyl-D-alanyl-D-alanine + UDP-N-acetyl-alpha-D-glucosamine <=> Undecaprenyl-diphospho-N-acetylmuramoyl-(N-acetylglucosamine)-L-alanyl-D-glutamyl-meso-2,6-diaminopimeloyl-D-alanyl-D-alanine + UDP (R05032, EC 2.4.1.227). Catalysed by UDP-N-acetylglucosamine--N-acetylmuramyl-(pentapeptide) pyrophosphoryl-undecaprenol N-acetylglucosamine transferase: murG.
  UDP-N-acetyl-3-(1-carboxyvinyl)-D-glucosamine => UDP-N-acetylmuramate. UDP-N-acetylmuramate + NADP+ <=> UDP-N-acetyl-3-(1-carboxyvinyl)-D-glucosamine + NADPH + H+ (R03192, EC 1.3.1.98). Catalysed by UDP-N-acetylmuramate dehydrogenase: murB.
  D-Alanine <=> D-Alanyl-D-alanine. ATP + 2 D-Alanine <=> ADP + Orthophosphate + D-Alanyl-D-alanine (R01150, EC 6.3.2.4). Catalysed by D-alanine-D-alanine ligase: ddl (AGREI_0944), ddl (AGREI_3424).
  trans,trans-Farnesyl diphosphate => di-trans,poly-cis-Undecaprenyl diphosphate. trans,trans-Farnesyl diphosphate + 8 Isopentenyl diphosphate <=> di-trans,poly-cis-Undecaprenyl diphosphate + 8 Diphosphate (R06447, EC 2.5.1.31). Catalysed by undecaprenyl diphosphate synthase: AGREI_1758.
  di-trans,poly-cis-Undecaprenyl diphosphate => di-trans,poly-cis-Undecaprenyl phosphate. di-trans,poly-cis-Undecaprenyl diphosphate + H2O <=> di-trans,poly-cis-Undecaprenyl phosphate + Orthophosphate (R05627, EC 3.6.1.27). Catalysed by undecaprenyl-diphosphatase: uppP (AGREI_1490).

[Other genes on the map]
  rodA (AGREI_0020): Uncharacterized FtsW-like protein [K03588; EC 2.4.99.28]
  AGREI_1438: Cell division protein FtsW [K03588; EC 2.4.99.28]
  AGREI_1433: Cell division protein FtsI (Peptidoglycan synthetase) [K03587; EC 3.4.16.4]
  pbpA (AGREI_0019): Penicillin-binding protein [K05364]
  AGREI_1177: Peptidase_S11 domain-containing protein [K07258; EC 3.4.16.4]
  AGREI_1496: Peptidase_S11 domain-containing protein [K07258; EC 3.4.16.4]
  AGREI_0756: D-alanyl-D-alanine carboxypeptidase [K07259; EC 3.4.16.4, 3.4.21.-]
  AGREI_0263: D-alanyl-D-alanine carboxypeptidase [K07260; EC 3.4.17.14]
